Biotin biosynthesis in Methylacidimicrobium tartarophylax

Class: Cofactor biosynthesis. Proteins placed by automatic annotation (unreviewed entries).

Sub-pathway: biotin from 7,8-diaminononanoate
Step 1 of 2: dethiobiotin synthase (EC 6.3.3.3). Genes: bioD (MAMT_01273, A0A5E6MFE3)
  (7R,8S)-7,8-diammoniononanoate + CO2 + ATP = (4R,5S)-dethiobiotin + ADP + phosphate + 3 H(+) [RHEA:15805]
Step 2 of 2: biotin synthase (EC 2.8.1.6). Genes: bioB (MAMT_01747, A0A5E6MPM3)
  (4R,5S)-dethiobiotin + (sulfur carrier)-SH + 2 reduced [2Fe-2S]-[ferredoxin] + 2 S-adenosyl-L-methionine = (sulfur carrier)-H + biotin + 2 5'-deoxyadenosine + 2 L-methionine + 2 oxidized [2Fe-2S]-[ferredoxin] [RHEA:22060]
